Chloroalkane and chloroalkene degradation in Sphingobacterium phlebotomi
Subsystem of 2605433.3 (emmamglass/ProbioticsAndWomensHealth), a genome-scale metabolic model of Sphingobacterium phlebotomi. It holds 7 reactions and 8 genes.
The model file names no subsystems; reactions are grouped by the subsystem or pathway that their identifiers have in BiGG, VMH, KEGG or MetaCyc, so a group may be only a fragment of its pathway.
Gene identifiers with a prefix, such as lacy:A4V08_21770, appear to be sequence matches in KEGG and can belong to other species.

- Ethyne + H2O + ATP + H+ + Reducedferredoxin ⇌ Ethylene + ADP + Phosphate + Oxidizedferredoxin in the cytosol. Reduced Ferredoxin:Acetylene Oxidoreductase (Atp-Hydrolysing) (EC 1.18.6.1), encoded by lacy:A4V08_21770.
- 2-Chloroethanal + H2O + NAD ⇌ Chloroacetic acid + NADH + 2 H+ in the cytosol. Chloroacetaldehyde:NAD+ oxidoreductase (EC 1.2.1.-, 1.2.1.3), encoded by sld:T261_0279.
- cis-1,3-Dichloropropene + H2O ⇌ H+ + Cl- + cis-3-Chloro-2-propene-1-ol in the cytosol. cis-1,3-Dichloropropene chlorohydrolase (EC 3.8.1.5), encoded by dia:Dtpsy_1592.
- Dutch liquid + H2O ⇌ 2-Chloroethanol + H+ + Cl- in the cytosol. 1,2-Dichloroethane halidohydrolase (EC 3.8.1.5), encoded by dia:Dtpsy_1592.
- trans-1,3-Dichloropropene + H2O ⇌ trans-3-Chloro-2-propene-1-ol + H+ + Cl- in the cytosol. trans-1,3-Dichloropropene chlorohydrolase (EC 3.8.1.5), encoded by dia:Dtpsy_1592.
- cis-3-Chloro-2-propene-1-ol + NAD ⇌ cis-3-Chloroallyl aldehyde + NADH + H+ in the cytosol. cis-3-Chloro-2-propene-1-ol:NAD+ oxidoreductase (EC 1.1.1.1), encoded by btk:BT9727_0165 or ret:RHE_PB00029 or ene:ENT_01630 or gmc:GY4MC1_3092 or bpe:BP0777.
- H2O + cis-3-Chloroallyl aldehyde → cis-3-Chloroacrylic acid + 3 H+ in the cytosol. rxn06890 (EC 1.2.1.3), encoded by sld:T261_0279.